Organism: Glycine max
Source: MapMan bin assignment (PLAZA 5.0)

Electron supply (18):
LOC100305929, LOC113001935, LOC100809584, LOC100785360, CB5-A2, LOC100812559, Glyma.04G044300, LOC100500069, LOC100305546, LOC100798640, LOC100816447, LOC100784114, LOC100788796, LOC100306652, LOC100500611, LOC100500537, LOC100805390, LOC100306380

Delta-9 stearoyl-ACP desaturase (4):
SACPD-C, ACPD, SACPD, SAD2

Delta-12/delta-15 desaturase (18):
- FAD3-2b (omega-3 fatty acid desaturase D)
- FAD2-2 (omega-6 fatty acid desaturase, endoplasmic reticulum isozyme 2)
- FAD2-2B (fatty acid desaturase-2)
- Glyma.01G071800
- FAD8.2 (omega-3 fatty acid desaturase, chloroplastic)
- FAD2-2D (fatty acid desaturase-2)
- FAD7-2 (omega-3 fatty acid desaturase, chloroplastic)
- LOC100779275 (omega-6 fatty acid desaturase, endoplasmic reticulum isozyme 2)
- FAD3C (microsomal omega-3 fatty acid desaturase)
- FAD2-1A (omega-6 fatty acid desaturase, endoplasmic reticulum isozyme 1)
- FAD3A (microsomal omega-3-fatty acid desaturase)
- FAD3B (omega-3 fatty acid desaturase, endoplasmic reticulum)
- FAD2-2A (fatty acid desaturase-2)
- FAD2-1B (omega-6 fatty acid desaturase)
- FAD8-1 (omega-3 fatty acid desaturase)
- FAD6.2 (delta-12 desaturase, chloroplastic)
- FAD7-1 (omega-3 fatty acid desaturase)
- FAD6.1 (omega-6 fatty acid desaturase, chloroplastic)

Trans-delta-3-hexadecenoic phosphatidylglycerol desaturase (2):
LOC100795628 LOC100793638

Delta-7/delta-9 desaturase (3):
Glyma.10G104833 FAD5.1 FAD5.2

MapMan bin: Lipid metabolism > fatty acid biosynthesis > fatty acid desaturation
Identifier: 5.1.7
Parent bin: Lipid metabolism > fatty acid biosynthesis
Child terms with annotated genes: Lipid metabolism > fatty acid biosynthesis > fatty acid desaturation > electron supply (18); Lipid metabolism > fatty acid biosynthesis > fatty acid desaturation > delta-9 stearoyl-ACP desaturase (4); Lipid metabolism > fatty acid biosynthesis > fatty acid desaturation > delta-12/delta-15 fatty acid desaturase (FAD2/3/6-8) (18); Lipid metabolism > fatty acid biosynthesis > fatty acid desaturation > trans-delta-3-hexadecenoic acid phosphatidylglycerol desaturase (FAD4) (2); Lipid metabolism > fatty acid biosynthesis > fatty acid desaturation > delta-7/delta-9 fatty acid desaturase (FAD5/ADS) (3)
